# Fatty acid biosynthesis - Candidatus Pelagibacter giovannonii
KEGG pathway peg00061
Organism: Candidatus Pelagibacter giovannonii (Prokaryotes > Bacteria > Alphaproteobacteria > Pelagibacter)
Derived from the reference map by orthology, which does not show that the pathway is active here.
Class: Metabolism > Lipid metabolism

## Fatty acid biosynthesis, elongation (module M00083, complete in this genome)
1. Acetyl-[acyl-carrier protein] + Malonyl-[acyl-carrier protein] => Acetoacetyl-[acp]. Acetyl-[acyl-carrier protein] + Malonyl-[acyl-carrier protein] <=> Acetoacetyl-[acp] + CO2 + Acyl-carrier protein (R04355, EC 2.3.1.41). Catalysed by 3-oxoacyl-[acyl-carrier-protein] synthase I: fabB (E5R92_04335).
2. Acetoacetyl-[acp] <=> (3R)-3-Hydroxybutanoyl-[acyl-carrier protein]. (3R)-3-Hydroxybutanoyl-[acyl-carrier protein] + NADP+ <=> Acetoacetyl-[acp] + NADPH + H+ (R04533, EC 1.1.1.100). Catalysed by 3-oxoacyl-[acyl-carrier protein] reductase: fabG (E5R92_02530).
3. (3R)-3-Hydroxybutanoyl-[acyl-carrier protein] <=> But-2-enoyl-[acyl-carrier protein]. (3R)-3-Hydroxybutanoyl-[acyl-carrier protein] <=> But-2-enoyl-[acyl-carrier protein] + H2O (R04428, EC 4.2.1.59). Catalysed by 3-hydroxyacyl-[acyl-carrier protein] dehydratase / trans-2-decenoyl-[acyl-carrier protein] isomerase: fabA (E5R92_04330); 3-hydroxyacyl-[acyl-carrier-protein] dehydratase: E5R92_01415.
4. But-2-enoyl-[acyl-carrier protein] <=> Butyryl-[acp]. Butyryl-[acp] + NAD+ <=> But-2-enoyl-[acyl-carrier protein] + NADH + H+ (R04429, EC 1.3.1.9). Catalysed by enoyl-[acyl-carrier protein] reductase I: E5R92_04340. Alternatively: Butyryl-[acp] + NADP+ <=> But-2-enoyl-[acyl-carrier protein] + NADPH + H+ (R04430, EC 1.3.1.10). Catalysed by enoyl-[acyl-carrier protein] reductase I: E5R92_04340.
5. Butyryl-[acp] + Malonyl-[acyl-carrier protein] => 3-Oxohexanoyl-[acp]. Butyryl-[acp] + Malonyl-[acyl-carrier protein] <=> 3-Oxohexanoyl-[acp] + CO2 + Acyl-carrier protein (R04952, EC 2.3.1.41). Catalysed by 3-oxoacyl-[acyl-carrier-protein] synthase I: fabB.
6. 3-Oxohexanoyl-[acp] <=> (3R)-3-Hydroxyhexanoyl-[acyl-carrier protein]. (3R)-3-Hydroxyhexanoyl-[acyl-carrier protein] + NADP+ <=> 3-Oxohexanoyl-[acp] + NADPH + H+ (R04953, EC 1.1.1.100). Catalysed by 3-oxoacyl-[acyl-carrier protein] reductase: fabG.
7. (3R)-3-Hydroxyhexanoyl-[acyl-carrier protein] <=> trans-Hex-2-enoyl-[acp]. (3R)-3-Hydroxyhexanoyl-[acyl-carrier protein] <=> trans-Hex-2-enoyl-[acp] + H2O (R04954, EC 4.2.1.59). Catalysed by 3-hydroxyacyl-[acyl-carrier protein] dehydratase / trans-2-decenoyl-[acyl-carrier protein] isomerase: fabA; 3-hydroxyacyl-[acyl-carrier-protein] dehydratase: E5R92_01415.
8. trans-Hex-2-enoyl-[acp] <=> Hexanoyl-[acp]. Hexanoyl-[acp] + NAD+ <=> trans-Hex-2-enoyl-[acp] + NADH + H+ (R04955, EC 1.3.1.9). Catalysed by enoyl-[acyl-carrier protein] reductase I: E5R92_04340. Alternatively: Hexanoyl-[acp] + NADP+ <=> trans-Hex-2-enoyl-[acp] + NADPH + H+ (R04956, EC 1.3.1.10). Catalysed by enoyl-[acyl-carrier protein] reductase I: E5R92_04340.
9. Hexanoyl-[acp] + Malonyl-[acyl-carrier protein] => 3-Oxooctanoyl-[acp]. Hexanoyl-[acp] + Malonyl-[acyl-carrier protein] <=> 3-Oxooctanoyl-[acp] + CO2 + Acyl-carrier protein (R04957, EC 2.3.1.41). Catalysed by 3-oxoacyl-[acyl-carrier-protein] synthase I: fabB.
10. 3-Oxooctanoyl-[acp] <=> (3R)-3-Hydroxyoctanoyl-[acyl-carrier protein]. (3R)-3-Hydroxyoctanoyl-[acyl-carrier protein] + NADP+ <=> 3-Oxooctanoyl-[acp] + NADPH + H+ (R04536, EC 1.1.1.100). Catalysed by 3-oxoacyl-[acyl-carrier protein] reductase: fabG.
11. (3R)-3-Hydroxyoctanoyl-[acyl-carrier protein] <=> trans-Oct-2-enoyl-[acp]. (3R)-3-Hydroxyoctanoyl-[acyl-carrier protein] <=> trans-Oct-2-enoyl-[acp] + H2O (R04537, EC 4.2.1.59). Catalysed by 3-hydroxyacyl-[acyl-carrier protein] dehydratase / trans-2-decenoyl-[acyl-carrier protein] isomerase: fabA; 3-hydroxyacyl-[acyl-carrier-protein] dehydratase: E5R92_01415.
12. trans-Oct-2-enoyl-[acp] <=> Octanoyl-[acp]. Octanoyl-[acp] + NAD+ <=> trans-Oct-2-enoyl-[acp] + NADH + H+ (R04958, EC 1.3.1.9). Catalysed by enoyl-[acyl-carrier protein] reductase I: E5R92_04340. Alternatively: Octanoyl-[acp] + NADP+ <=> trans-Oct-2-enoyl-[acp] + NADPH + H+ (R04959, EC 1.3.1.10). Catalysed by enoyl-[acyl-carrier protein] reductase I: E5R92_04340.
13. Octanoyl-[acp] + Malonyl-[acyl-carrier protein] => 3-Oxodecanoyl-[acp]. Octanoyl-[acp] + Malonyl-[acyl-carrier protein] <=> 3-Oxodecanoyl-[acp] + CO2 + Acyl-carrier protein (R04960, EC 2.3.1.41). Catalysed by 3-oxoacyl-[acyl-carrier-protein] synthase I: fabB.
14. 3-Oxodecanoyl-[acp] <=> (3R)-3-Hydroxydecanoyl-[acyl-carrier protein]. (3R)-3-Hydroxydecanoyl-[acyl-carrier protein] + NADP+ <=> 3-Oxodecanoyl-[acp] + NADPH (R04534, EC 1.1.1.100). Catalysed by 3-oxoacyl-[acyl-carrier protein] reductase: fabG.
15. (3R)-3-Hydroxydecanoyl-[acyl-carrier protein] <=> trans-Dec-2-enoyl-[acp]. (3R)-3-Hydroxydecanoyl-[acyl-carrier protein] <=> trans-Dec-2-enoyl-[acp] + H2O (R04535, EC 4.2.1.59). Catalysed by 3-hydroxyacyl-[acyl-carrier protein] dehydratase / trans-2-decenoyl-[acyl-carrier protein] isomerase: fabA; 3-hydroxyacyl-[acyl-carrier-protein] dehydratase: E5R92_01415.
16. trans-Dec-2-enoyl-[acp] <=> Decanoyl-[acp]. Decanoyl-[acp] + NAD+ <=> trans-Dec-2-enoyl-[acp] + NADH + H+ (R04961, EC 1.3.1.9). Catalysed by enoyl-[acyl-carrier protein] reductase I: E5R92_04340. Alternatively: Decanoyl-[acp] + NADP+ <=> trans-Dec-2-enoyl-[acp] + NADPH + H+ (R04962, EC 1.3.1.10). Catalysed by enoyl-[acyl-carrier protein] reductase I: E5R92_04340.
17. Decanoyl-[acp] + Malonyl-[acyl-carrier protein] => 3-Oxododecanoyl-[acp]. Decanoyl-[acp] + Malonyl-[acyl-carrier protein] <=> 3-Oxododecanoyl-[acp] + CO2 + Acyl-carrier protein (R04963, EC 2.3.1.41). Catalysed by 3-oxoacyl-[acyl-carrier-protein] synthase I: fabB.
18. 3-Oxododecanoyl-[acp] <=> (3R)-3-Hydroxydodecanoyl-[acyl-carrier protein]. (3R)-3-Hydroxydodecanoyl-[acyl-carrier protein] + NADP+ <=> 3-Oxododecanoyl-[acp] + NADPH + H+ (R04964, EC 1.1.1.100). Catalysed by 3-oxoacyl-[acyl-carrier protein] reductase: fabG.
19. (3R)-3-Hydroxydodecanoyl-[acyl-carrier protein] <=> trans-Dodec-2-enoyl-[acp]. (3R)-3-Hydroxydodecanoyl-[acyl-carrier protein] <=> trans-Dodec-2-enoyl-[acp] + H2O (R04965, EC 4.2.1.59). Catalysed by 3-hydroxyacyl-[acyl-carrier protein] dehydratase / trans-2-decenoyl-[acyl-carrier protein] isomerase: fabA; 3-hydroxyacyl-[acyl-carrier-protein] dehydratase: E5R92_01415.
20. trans-Dodec-2-enoyl-[acp] <=> Dodecanoyl-[acyl-carrier protein]. Dodecanoyl-[acyl-carrier protein] + NAD+ <=> trans-Dodec-2-enoyl-[acp] + NADH + H+ (R04724, EC 1.3.1.9). Catalysed by enoyl-[acyl-carrier protein] reductase I: E5R92_04340. Alternatively: Dodecanoyl-[acyl-carrier protein] + NADP+ <=> trans-Dodec-2-enoyl-[acp] + NADPH + H+ (R04725, EC 1.3.1.10). Catalysed by enoyl-[acyl-carrier protein] reductase I: E5R92_04340.
21. Dodecanoyl-[acyl-carrier protein] + Malonyl-[acyl-carrier protein] => 3-Oxotetradecanoyl-[acp]. Dodecanoyl-[acyl-carrier protein] + Malonyl-[acyl-carrier protein] <=> 3-Oxotetradecanoyl-[acp] + CO2 + Acyl-carrier protein (R04726, EC 2.3.1.41). Catalysed by 3-oxoacyl-[acyl-carrier-protein] synthase I: fabB.
22. 3-Oxotetradecanoyl-[acp] <=> (3R)-3-Hydroxytetradecanoyl-[acyl-carrier protein]. (3R)-3-Hydroxytetradecanoyl-[acyl-carrier protein] + NADP+ <=> 3-Oxotetradecanoyl-[acp] + NADPH + H+ (R04566, EC 1.1.1.100). Catalysed by 3-oxoacyl-[acyl-carrier protein] reductase: fabG.
23. (3R)-3-Hydroxytetradecanoyl-[acyl-carrier protein] <=> trans-Tetradec-2-enoyl-[acp]. (3R)-3-Hydroxytetradecanoyl-[acyl-carrier protein] <=> trans-Tetradec-2-enoyl-[acp] + H2O (R04568, EC 4.2.1.59). Catalysed by 3-hydroxyacyl-[acyl-carrier protein] dehydratase / trans-2-decenoyl-[acyl-carrier protein] isomerase: fabA; 3-hydroxyacyl-[acyl-carrier-protein] dehydratase: E5R92_01415.
24. trans-Tetradec-2-enoyl-[acp] <=> Tetradecanoyl-[acp]. Tetradecanoyl-[acp] + NAD+ <=> trans-Tetradec-2-enoyl-[acp] + NADH + H+ (R04966, EC 1.3.1.9). Catalysed by enoyl-[acyl-carrier protein] reductase I: E5R92_04340. Alternatively: Tetradecanoyl-[acp] + NADP+ <=> trans-Tetradec-2-enoyl-[acp] + NADPH + H+ (R04967, EC 1.3.1.10). Catalysed by enoyl-[acyl-carrier protein] reductase I: E5R92_04340.
25. Tetradecanoyl-[acp] + Malonyl-[acyl-carrier protein] => 3-Oxohexadecanoyl-[acp]. Tetradecanoyl-[acp] + Malonyl-[acyl-carrier protein] <=> 3-Oxohexadecanoyl-[acp] + CO2 + Acyl-carrier protein (R04968, EC 2.3.1.41). Catalysed by 3-oxoacyl-[acyl-carrier-protein] synthase I: fabB.
26. 3-Oxohexadecanoyl-[acp] <=> (3R)-3-Hydroxypalmitoyl-[acyl-carrier protein]. (3R)-3-Hydroxypalmitoyl-[acyl-carrier protein] + NADP+ <=> 3-Oxohexadecanoyl-[acp] + NADPH + H+ (R04543, EC 1.1.1.100). Catalysed by 3-oxoacyl-[acyl-carrier protein] reductase: fabG.
27. (3R)-3-Hydroxypalmitoyl-[acyl-carrier protein] <=> trans-Hexadec-2-enoyl-[acp]. (3R)-3-Hydroxypalmitoyl-[acyl-carrier protein] <=> trans-Hexadec-2-enoyl-[acp] + H2O (R04544, EC 4.2.1.59). Catalysed by 3-hydroxyacyl-[acyl-carrier protein] dehydratase / trans-2-decenoyl-[acyl-carrier protein] isomerase: fabA; 3-hydroxyacyl-[acyl-carrier-protein] dehydratase: E5R92_01415.
28. trans-Hexadec-2-enoyl-[acp] <=> Hexadecanoyl-[acp]. Hexadecanoyl-[acp] + NAD+ <=> trans-Hexadec-2-enoyl-[acp] + NADH + H+ (R04969, EC 1.3.1.9). Catalysed by enoyl-[acyl-carrier protein] reductase I: E5R92_04340. Alternatively: Hexadecanoyl-[acp] + NADP+ <=> trans-Hexadec-2-enoyl-[acp] + NADPH + H+ (R04970, EC 1.3.1.10). Catalysed by enoyl-[acyl-carrier protein] reductase I: E5R92_04340.

## Fatty acid biosynthesis, initiation (module M00082, partly present)
1. Acetyl-CoA <=> Malonyl-CoA. ATP + Acetyl-CoA + HCO3- <=> ADP + Orthophosphate + Malonyl-CoA (R00742, EC 6.4.1.2). Catalysed by acetyl-CoA carboxylase, biotin carboxylase subunit: accC (E5R92_02435); acetyl-CoA carboxylase carboxyl transferase subunit alpha: E5R92_03620; acetyl-CoA carboxylase carboxyl transferase subunit beta: E5R92_03745; acetyl-CoA carboxylase biotin carboxyl carrier protein: E5R92_02430.
2. Malonyl-CoA => Malonyl-[acyl-carrier protein]. Malonyl-CoA + Acyl-carrier protein <=> CoA + Malonyl-[acyl-carrier protein] (R01626, EC 2.3.1.39). Catalysed by [acyl-carrier-protein] S-malonyltransferase: fabD (E5R92_02535).
3. From the substrate of step 1: Acetyl-CoA => Acetyl-[acyl-carrier protein]. Reaction R01624. No gene is listed for this step.
4. Acetyl-[acyl-carrier protein] + Malonyl-[acyl-carrier protein] => Acetoacetyl-[acp]. Reaction R04355 (fabB), as in step 1 of module M00083.

## Further reactions
- Hexadecanoic acid => Palmitoyl-CoA. ATP + Hexadecanoic acid + CoA <=> AMP + Palmitoyl-CoA + Diphosphate (R01280, EC 6.2.1.3). Catalysed by long-chain-fatty-acid---CoA ligase: E5R92_04200.
- Acyl-[acyl-carrier protein] + Malonyl-[acyl-carrier protein] => 3-Oxoacyl-[acyl-carrier protein]. Acyl-[acyl-carrier protein] + Malonyl-[acyl-carrier protein] <=> 3-Oxoacyl-[acyl-carrier protein] + CO2 + Acyl-carrier protein (R02768, EC 2.3.1.41). Catalysed by 3-oxoacyl-[acyl-carrier-protein] synthase I: fabB.
- 3-Oxoacyl-[acyl-carrier protein] <=> (3R)-3-Hydroxyacyl-[acyl-carrier protein]. (3R)-3-Hydroxyacyl-[acyl-carrier protein] + NADP+ <=> 3-Oxoacyl-[acyl-carrier protein] + NADPH + H+ (R02767, EC 1.1.1.100). Catalysed by 3-oxoacyl-[acyl-carrier protein] reductase: fabG.
- (3R)-3-Hydroxyacyl-[acyl-carrier protein] <=> trans-2,3-Dehydroacyl-[acyl-carrier protein]. (3R)-3-Hydroxyacyl-[acyl-carrier protein] <=> trans-2,3-Dehydroacyl-[acyl-carrier protein] + H2O (R10208, EC 4.2.1.59). Catalysed by 3-hydroxyacyl-[acyl-carrier protein] dehydratase / trans-2-decenoyl-[acyl-carrier protein] isomerase: fabA; 3-hydroxyacyl-[acyl-carrier-protein] dehydratase: E5R92_01415.
- trans-2,3-Dehydroacyl-[acyl-carrier protein] <=> Acyl-[acyl-carrier protein]. Acyl-[acyl-carrier protein] + NAD+ <=> trans-2,3-Dehydroacyl-[acyl-carrier protein] + NADH + H+ (R01403, EC 1.3.1.9). Catalysed by enoyl-[acyl-carrier protein] reductase I: E5R92_04340.
- trans-2,3-Dehydroacyl-[acyl-carrier protein] <=> Acyl-[acyl-carrier protein]. Acyl-[acyl-carrier protein] + NADP+ <=> trans-2,3-Dehydroacyl-[acyl-carrier protein] + NADPH + H+ (R01404, EC 1.3.1.10). Catalysed by enoyl-[acyl-carrier protein] reductase I: E5R92_04340.
- Hexadecanoyl-[acp] + Malonyl-[acyl-carrier protein] => 3-Oxostearoyl-[acp]. Hexadecanoyl-[acp] + Malonyl-[acyl-carrier protein] <=> 3-Oxostearoyl-[acp] + Acyl-carrier protein + CO2 (R07762, EC 2.3.1.41). Catalysed by 3-oxoacyl-[acyl-carrier-protein] synthase I: fabB.
- 3-Oxostearoyl-[acp] <=> (3R)-3-Hydroxyoctadecanoyl-[acyl-carrier protein]. 3-Oxostearoyl-[acp] + NADPH + H+ <=> (3R)-3-Hydroxyoctadecanoyl-[acyl-carrier protein] + NADP+ (R07763, EC 1.1.1.100). Catalysed by 3-oxoacyl-[acyl-carrier protein] reductase: fabG.
- (3R)-3-Hydroxyoctadecanoyl-[acyl-carrier protein] <=> (2E)-Octadecenoyl-[acp]. (3R)-3-Hydroxyoctadecanoyl-[acyl-carrier protein] <=> (2E)-Octadecenoyl-[acp] + H2O (R07764, EC 2.3.1.-, 4.2.1.-). Catalysed by 3-hydroxyacyl-[acyl-carrier-protein] dehydratase: E5R92_01415.
- (2E)-Octadecenoyl-[acp] <=> Octadecanoyl-[acyl-carrier protein]. (2E)-Octadecenoyl-[acp] + NADH + H+ <=> Octadecanoyl-[acyl-carrier protein] + NAD+ (R07765, EC 1.3.1.9). Catalysed by enoyl-[acyl-carrier protein] reductase I: E5R92_04340.
- trans-Dec-2-enoyl-[acp] <=> cis-Dec-3-enoyl-[acp] (R07639, EC 5.3.3.14). Catalysed by 3-hydroxyacyl-[acyl-carrier protein] dehydratase / trans-2-decenoyl-[acyl-carrier protein] isomerase: fabA.
- Long-chain fatty acid => Long-chain acyl-CoA. ATP + Long-chain fatty acid + CoA <=> AMP + Diphosphate + Long-chain acyl-CoA (R00390, EC 6.2.1.3). Catalysed by long-chain-fatty-acid---CoA ligase: E5R92_04200.

## Other genes on the map
- E5R92_02525: acyl carrier protein [K02078]

## Modules complete in this genome
- beta-Oxidation, acyl-CoA synthesis (M00086)
- Fatty acid biosynthesis, elongation (M00083)
